L-proline degradation into L-glutamate in Aestuariivirga litoralis

Class: Amino-acid degradation. Proteins placed by automatic annotation (unreviewed entries).

Sub-pathway: L-glutamate from L-proline
Step 2 of 2: L-glutamate gamma-semialdehyde dehydrogenase (EC 1.2.1.88). Genes: pruA (DK847_02795, A0A2W2BR97)
  L-glutamate 5-semialdehyde + NAD(+) + H2O = L-glutamate + NADH + 2 H(+) [RHEA:30235]
Step 2 of 2: L-glutamate gamma-semialdehyde dehydrogenase (EC 1.2.1.88); proline dehydrogenase (EC 1.5.5.2). Genes: putA (DK847_02185, A0A2W2BSH9)
  L-glutamate 5-semialdehyde + NAD(+) + H2O = L-glutamate + NADH + 2 H(+) [RHEA:30235]
  L-proline + a quinone = (S)-1-pyrroline-5-carboxylate + a quinol + H(+) [RHEA:23784]
